UMP biosynthesis via salvage pathway in Qingshengfaniella alkalisoli

Class: Pyrimidine metabolism. Proteins placed by automatic annotation (unreviewed entries).

Sub-pathway: UMP from uracil
Step 1 of 1: uracil phosphoribosyltransferase (EC 2.4.2.9). Genes: upp (FPZ52_02155, A0A5B8I5E1)
  UMP + diphosphate = 5-phospho-alpha-D-ribose 1-diphosphate + uracil [RHEA:13017]
